Fe-Mo cofactor biosynthesis in Alkalidesulfovibrio alkalitolerans DSM 16529

Class: Cofactor biosynthesis. Proteins placed by automatic annotation (unreviewed entries).

Other members. Genes: dsat_2843 (S7TCP0), dsat_2026 (S7TGE6), dsat_2024 (S7UTM7)
